Organism: Woeseia oceani. Proteins placed by automatic annotation (unreviewed entries).

Sub-pathway: (S)-tetrahydrodipicolinate from L-aspartate
Step 1 of 4: aspartate kinase (EC 2.7.2.4); homoserine dehydrogenase (EC 1.1.1.3). Genes: BA177_08835 (A0A193LFL3)
  L-aspartate + ATP = 4-phospho-L-aspartate + ADP [RHEA:23776]
  L-homoserine + NADP(+) = L-aspartate 4-semialdehyde + NADPH + H(+) [RHEA:15761]
  L-homoserine + NAD(+) = L-aspartate 4-semialdehyde + NADH + H(+) [RHEA:15757]
Step 2 of 4: aspartate-semialdehyde dehydrogenase (EC 1.2.1.11). Genes: asd (BA177_06440, A0A193LEK2)
  L-aspartate 4-semialdehyde + phosphate + NADP(+) = 4-phospho-L-aspartate + NADPH + H(+) [RHEA:24284]
Step 3 of 4: 4-hydroxy-tetrahydrodipicolinate synthase (EC 4.3.3.7). Genes: dapA (BA177_10515, A0A193LGD9)
  L-aspartate 4-semialdehyde + pyruvate = (2S,4S)-4-hydroxy-2,3,4,5-tetrahydrodipicolinate + H2O + H(+) [RHEA:34171]

Sub-pathway: LL-2,6-diaminopimelate from (S)-tetrahydrodipicolinate (succinylase route)
Step 1 of 3: 2,3,4,5-tetrahydropyridine-2,6-dicarboxylate N-succinyltransferase (EC 2.3.1.117). Genes: dapD (BA177_07540, A0A193LF42)
  (S)-2,3,4,5-tetrahydrodipicolinate + succinyl-CoA + H2O = (S)-2-succinylamino-6-oxoheptanedioate + CoA [RHEA:17325]
Step 3 of 3: succinyl-diaminopimelate desuccinylase (EC 3.5.1.18). Genes: dapE (BA177_07510, A0A193LF29)
  N-succinyl-(2S,6S)-2,6-diaminopimelate + H2O = (2S,6S)-2,6-diaminopimelate + succinate [RHEA:22608]

Sub-pathway: DL-2,6-diaminopimelate from LL-2,6-diaminopimelate
Step 1 of 1: diaminopimelate epimerase (EC 5.1.1.7). Genes: dapF (BA177_15825, A0A193LJ21)
  (2S,6S)-2,6-diaminopimelate = meso-2,6-diaminopimelate [RHEA:15393]

Not placed at a step:
Other members. Genes: BA177_09725 (A0A193LKQ2)

Pathway: L-lysine biosynthesis via DAP pathway (amino-acid biosynthesis) in Woeseia oceani.
